One subsystem of EMBL GEMs Labrenzia alba CECT 5095, a genome-scale metabolic model of Labrenzia alba CECT 5095: 3 reactions and 6 genes.
The model file names no subsystems; reactions are grouped by the subsystem or pathway that their identifiers have in BiGG, VMH, KEGG or MetaCyc, so a group may be only a fragment of its pathway.

- D-Fructose 1-phosphate ⇌ Dihydroxyacetone phosphate + D-Glyceraldehyde in the cytosol. D Fructose 1 phosphate D glyceraldehyde 3 phosphate lyase (EC 4.1.2.13), encoded by fba or WP_055110919.1 or ACO6TI_RS31600.
- GTP + H+ + D-Mannose 1-phosphate → GDP-D-mannose + Diphosphate in the cytosol. Mannose 1 phosphate guanylyltransferase (EC 2.7.7.13), encoded by ACO6TI_RS08765.
- NAD+ + D-Sorbitol → D-Fructose + H+ + NADH in the cytosol. D sorbitol dehydrogenase  D fructose producing (EC 1.1.1.15), encoded by WP_055111493.1 or WP_055112839.1.

Subsystem: Fructose and mannose metabolism